MapMan bin: RNA processing > organelle machinery > pre-mRNA splicing > mitochondrial RNA splicing > group-II intron splicing > splicing factor (MISF74)
Species: Panicum hallii
Database: MapMan bin assignment (PLAZA 5.0)
Identifier: 16.11.4.2.1.12
Parent bin: RNA processing > organelle machinery > pre-mRNA splicing > mitochondrial RNA splicing > group-II intron splicing

Genes assigned to this bin (1):
- Pahal.2G343600
